SNARE interactions in vesicular transport - Melitaea cinxia (Glanville fritillary)
KEGG pathway mcix04130
Organism: Melitaea cinxia (Glanville fritillary) (Eukaryotes > Animals > Insects > Lepidoptera)
Projected from a reference pathway through KEGG orthologs, so not all of it need apply to this organism.
Class: Genetic Information Processing > Folding, sorting and degradation

[Interactions and regulation (reference wiring, genes placed by orthology)]
- Key: -> activation, -| inhibition, => induced expression, =| repressed expression, --- binding, -+- dissociation, ..> indirect effect, -/- lost interaction, ... state change.
- 123664295 [VAMP2]/123664299 [VAMP2]/123670170 [VAMP2] -> Syx1A/123655753 [STX1B_2_3]
- Ykt6 -> the complex of Vti1a + Syx7
- Bet1 -> the complex of Sec22 + Membrin + Syx5
- Sec22 -> the complex of Sec20 + Use1 + Syx18

[Genes]
- Syx1A (123653458): syntaxin-1A [K04560]
- 123655753: syntaxin-1B-like [K08486]
- Syx7 (123668701): syntaxin-7 [K08488]
- Syx16 (123665684): syntaxin-16 [K08489]
- Syx5 (123655517): syntaxin-5 [K08490]
- Syx18 (123658848): syntaxin-18 [K08492]
- Vti1a (123660564): vesicle transport through interaction with t-SNAREs homolog 1A [K08493]
- Gos28 (123663497): Golgi SNAP receptor complex member 1 [K08495]
- Membrin (123664619): probable Golgi SNAP receptor complex member 2 [K08496]
- Sec20 (123654071): vesicle transport protein SEC20 [K08497]
- Syx6 (123668921): syntaxin-6 [K08498]
- Bet1 (123656235): BET1 homolog [K08504]
- Use1 (123661609): vesicle transport protein USE1 [K08507]
- Snap29 (123663430): synaptosomal-associated protein 29 [K08509]
- 123664295: vesicle-associated membrane protein 2-like [K13504]
- 123664299: vesicle-associated membrane protein 2-like [K13504]
- 123670170: synaptobrevin-1-like [K13504]
- 123670233: vesicle-associated membrane protein 7-like [K08515]
- Vamp7 (123670235): vesicle-associated membrane protein 7 [K08515]
- Ykt6 (123660809): synaptobrevin homolog YKT6 [K08516]
- Sec22 (123666592): vesicle-trafficking protein SEC22b-B [K08517]
